Glycolysis/gluconeogenesis in Kingella oralis ATCC 51147
Subsystem of AGORA2 Kingella oralis ATCC 51147, a genome-scale metabolic model of Kingella oralis ATCC 51147, version 2.01. It holds 25 reactions and 24 genes.
Reactions are grouped by the subsystem they have in other AGORA2 strains.

- Ethanol + Nicotinamide adenine dinucleotide <-> Acetaldehyde + proton + Nicotinamide adenine dinucleotide - reduced in the cytoplasm. alcohol dehydrogenase (ethanol) (EC 1.1.1.1, 1.1.1.71), encoded by g.2656.peg.2737 or g.2656.peg.2737.
- Acetaldehyde + Water + Nicotinamide adenine dinucleotide -> Acetate + 2 proton + Nicotinamide adenine dinucleotide - reduced in the cytoplasm. Aldehyde Dehydrogenase (Acetaldehyde, NAD) (EC 1.2.1.3, 1.2.1.5), encoded by g.2656.peg.2035.
- D-Glycerate 2-phosphate <-> Water + Phosphoenolpyruvate in the cytoplasm. Enolase (EC 4.2.1.11), encoded by 629741.3.636_3.peg.
- ADP + proton + Phosphoenolpyruvate -> ATP + Pyruvate in the cytoplasm. Pyruvate Kinase (EC 2.7.1.40), encoded by 629741.3.2533_36.peg.
- L-lactate + Nicotinamide adenine dinucleotide <-> proton + Nicotinamide adenine dinucleotide - reduced + Pyruvate in the cytoplasm. L-Lactate Dehydrogenase (EC 1.1.1.27), encoded by g.2656.peg.135 or g.2656.peg.2807 or g.2656.peg.135 or g.2656.peg.2807.
- ATP + Water + Pyruvate -> AMP + 2 proton + Phosphoenolpyruvate + hydrogenphosphate in the cytoplasm. phosphoenolpyruvate synthase (EC 2.7.9.2), encoded by g.2656.peg.2889.
- ATP + D-Fructose 1-phosphate -> ADP + D-Fructose 1,6-bisphosphate + proton in the cytoplasm. fructose-1-phosphate kinase (EC 2.7.1.56), encoded by g.2656.peg.2550.
- D-Fructose 1,6-bisphosphate <-> Dihydroxyacetone phosphate + Glyceraldehyde 3-phosphate in the cytoplasm. Fructose-Bisphosphate Aldolase (EC 4.1.2.13), encoded by 629741.3.3013_5.peg.
- Dihydroxyacetone phosphate <-> Glyceraldehyde 3-phosphate in the cytoplasm. Triose-Phosphate Isomerase (EC 5.3.1.1), encoded by 629741.3.154_45.peg.
- Glyceraldehyde 3-phosphate + Nicotinamide adenine dinucleotide + hydrogenphosphate <-> 3-Phospho-D-glyceroyl phosphate + proton + Nicotinamide adenine dinucleotide - reduced in the cytoplasm. Glyceraldehyde-3-Phosphate Dehydrogenase (EC 1.2.1.12, 1.2.1.59), no gene assigned.
- 3-Phospho-D-glyceroyl phosphate <-> 2,3-bisphosphonato-D-glycerate(5-) + proton in the cytoplasm. Diphosphoglyceromutase (EC 5.4.2.4), encoded by g.2656.peg.1350.
- 3-Phospho-D-glycerate + ATP <-> 3-Phospho-D-glyceroyl phosphate + ADP in the cytoplasm. Phosphoglycerate Kinase (EC 2.7.2.3), encoded by 629741.3.2267_30.peg.
- D-Fructose 1,6-bisphosphate + Water -> D-Fructose 6-phosphate + hydrogenphosphate in the cytoplasm. Fructose-Bisphosphatase (EC 3.1.3.11), encoded by 629741.3.2610_8.peg.
- beta-D-glucose 6-phosphate <-> D-Fructose 6-phosphate in the cytoplasm. beta-D-Glucose 6-phosphate ketol-isomerase (EC 5.3.1.9), encoded by g.2656.peg.999.
- ATP + D-Fructose 6-phosphate -> ADP + D-Fructose 1,6-bisphosphate + proton in the cytoplasm. Phosphofructokinase (EC 2.7.1.11), no gene assigned.
- D-Glucose 6-phosphate <-> D-Fructose 6-phosphate in the cytoplasm. Glucose-6-Phosphate Isomerase (EC 5.3.1.9), encoded by 629741.3.1435_27.peg.
- beta D-glucose <-> D-glucose in the cytoplasm. aldose 1-epimerase (glucose), reversible (EC 5.1.3.3), encoded by g.2656.peg.1018.
- ATP + D-glucose -> ADP + D-Glucose 6-phosphate + proton in the cytoplasm. Hexokinase (D-Glucose:ATP) (EC 2.7.1.1, 2.7.1.2), encoded by 629741.3.peg.2744.
- D-Glucose 6-phosphate <-> beta-D-glucose 6-phosphate in the cytoplasm. alpha-D-Glucose 6-phosphate ketol-isomerase (EC 5.3.1.9), encoded by g.2656.peg.999.
- ATP + beta D-glucose -> ADP + beta-D-glucose 6-phosphate + proton in the cytoplasm. ATPD-glucose 6-phosphotransferase (EC 2.7.1.1), encoded by g.2656.peg.1301.
- S-Acetyldihydrolipoamide + Coenzyme A <-> Acetyl-CoA + dihydrolipoamide in the cytoplasm. pyruvate dehydrogenase (dihydrolipoamide) reversible (EC 2.3.1.12), encoded by g.2656.peg.2670.
- dihydrolipoamide + Nicotinamide adenine dinucleotide -> proton + lipoamide + Nicotinamide adenine dinucleotide - reduced in the cytoplasm. pyruvate dehydrogenase (dihydrolipoamide dehydrogenase) (EC 1.8.1.4), encoded by g.2656.peg.2341 or g.2656.peg.1450 or g.2656.peg.327 or g.2656.peg.1323.
- ATP + D-Tagatose 6-phosphate -> ADP + proton + D-Tagatose 1,6-biphosphate in the cytoplasm. Phosphofructokinase (EC 2.7.1.11), encoded by g.2656.peg.2550.
- D-Glycerate 2-phosphate <-> 3-Phospho-D-glycerate in the cytoplasm. Phosphoglycerate Mutase (EC 5.4.2.1, 5.4.2.11, 5.4.2.12), encoded by 629741.3.2682_33.peg.
- D-Glyceraldehyde + Water + Nicotinamide adenine dinucleotide <-> D-glycerate + 2 proton + Nicotinamide adenine dinucleotide - reduced in the cytoplasm. D-Glyceraldehyde:NAD+ Oxidoreductase Ec:1.2.1.3, encoded by g.2656.peg.2035.